Glucan Metabolism in Paenibacillus macerans 8244
Subsystem of EMBL GEMs Paenibacillus macerans 8244, a genome-scale metabolic model of Paenibacillus macerans 8244. It holds 5 reactions and 4 genes.
The model file names no subsystems; reactions are grouped by the subsystem or pathway that their identifiers have in BiGG, VMH, KEGG or MetaCyc, so a group may be only a fragment of its pathway.

1. Glucan hydrolysis by beta-1,4- and beta-1,3 glucosidase
   3 H2O + Beta-1,3/1,4-glucan (Barley, n=4, Glc beta1->3,4 Glc) => 4 D-Glucose  (cytosol)
   Genes: DYE26_RS09315 or DYE26_RS16990 or WP_082208115.1

2. Glucan hydrolysis by beta-1,4- and beta-1,3 glucosidase
   5 H2O + Beta-1,3/1,4-glucan (Barley, n=6, Glc beta1->3,4 Glc) => 6 D-Glucose  (cytosol)
   Genes: DYE26_RS09315 or DYE26_RS16990 or WP_082208115.1

3. Glucan hydrolysis by beta-1,4- and beta-1,3 glucosidase
   249 H2O + Beta-1,3/1,4-glucan (Barley, n=1500, Glc beta1->3,4 Glc) => 250 Beta-1,3/1,4-glucan (Barley, n=6, Glc beta1->3,4 Glc)  (extracellular space)
   Genes: DYE26_RS10465

4. Glucan hydrolysis by beta-1,4- and beta-1,3 glucosidase
   309 H2O + Beta-1,3/1,4-glucan (Barley, n=1500, Glc beta1->3,4 Glc) => 180 Beta-1,3/1,4-glucan (Barley, n=4, Glc beta1->3,4 Glc) + 130 Beta-1,3/1,4-glucan (Barley, n=6, Glc beta1->3,4 Glc)  (extracellular space)
   Genes: DYE26_RS10465

5. Glucan hydrolysis by beta-1,4- and beta-1,3 glucosidase
   374 H2O + Beta-1,3/1,4-glucan (Barley, n=1500, Glc beta1->3,4 Glc) => 375 Beta-1,3/1,4-glucan (Barley, n=4, Glc beta1->3,4 Glc)  (extracellular space)
   Genes: DYE26_RS10465

Genes: DYE26_RS09315, DYE26_RS16990, WP_082208115.1, DYE26_RS10465